# Phytohormone action > signalling peptides > CRP (cysteine-rich-peptide) category

Organism: Eragrostis curvula
Source: MapMan bin assignment (PLAZA 5.0)

Phytohormone action > signalling peptides > CRP (cysteine-rich-peptide) category > GASA/GAST-peptide activity (18):
EJB05_05695, EJB05_03870, EJB05_35289, EJB05_23091, EJB05_11490, EJB05_37577, EJB05_56344, EJB05_40883, EJB05_35646, EJB05_05723, EJB05_04380, EJB05_29792, EJB05_40135, EJB05_45294, EJB05_04336, EJB05_43006, EJB05_35290, EJB05_35639

Phytohormone action > signalling peptides > CRP (cysteine-rich-peptide) category > STIG1-peptide activity (1):
EJB05_30207

Phytohormone action > signalling peptides > CRP (cysteine-rich-peptide) category > EPF/EPFL-peptide activity (23):
EJB05_00066, EJB05_03275, EJB05_04751, EJB05_04764, EJB05_05231, EJB05_07934, EJB05_14463, EJB05_14473, EJB05_17982, EJB05_18598, EJB05_20103, EJB05_20544, EJB05_27520, EJB05_31017, EJB05_31027, EJB05_36017, EJB05_37659, EJB05_39818, EJB05_45786, EJB05_48112, EJB05_48603, EJB05_48622, EJB05_56485

Phytohormone action > signalling peptides > CRP (cysteine-rich-peptide) category > RALF/RALFL-peptide activity (26):
EJB05_01286, EJB05_10596, EJB05_13355, EJB05_14673, EJB05_16177, EJB05_16195, EJB05_16504, EJB05_16507, EJB05_19820, EJB05_26125, EJB05_26161, EJB05_28057, EJB05_30525, EJB05_30529, EJB05_33024, EJB05_33025, EJB05_33060, EJB05_33061, EJB05_34836, EJB05_34837, EJB05_34839, EJB05_34900, EJB05_34911, EJB05_38868, EJB05_43473,
EJB05_52835

Phytohormone action > signalling peptides > CRP (cysteine-rich-peptide) category > EC1-peptide activity (1):
EJB05_40412

Identifier: 11.10.2
Parent bin: Phytohormone action > signalling peptides
Child terms with annotated genes: Phytohormone action > signalling peptides > CRP (cysteine-rich-peptide) category > GASA/GAST-peptide activity (18); Phytohormone action > signalling peptides > CRP (cysteine-rich-peptide) category > STIG1-peptide activity (1); Phytohormone action > signalling peptides > CRP (cysteine-rich-peptide) category > EPF/EPFL-peptide activity (23); Phytohormone action > signalling peptides > CRP (cysteine-rich-peptide) category > RALF/RALFL-peptide activity (26); Phytohormone action > signalling peptides > CRP (cysteine-rich-peptide) category > EC1-peptide activity (1)
